# G protein mediated signaling pathway via Galphaq family

Organism: Chinchilla lanigera
Source: Rat Genome Database Pathway Ontology annotations
Evidence codes: ISO sequence orthology

Based on sequence similarity, the Galpha genes have been grouped into four classes. Exchange of GDP to GTP promoted through binding to receptors dissociates the heterotrimeric Galpha/beta/gamma complex. GTP-bound Galpha can then interact with downstream effectors. Lipid modification of Galpha regulates membrane localization and interactions with specific effectors.

Genes annotated directly (33):
- Rgs2 (regulator of G protein signaling 2): ISO PMID:12239094
- Chrm3 (cholinergic receptor muscarinic 3): ISO PMID:23841840
- Gna11 (G protein subunit alpha 11): ISO PMID:11395409
- Plcb1 (phospholipase C beta 1): ISO PMID:11395409
- Plcb3 (phospholipase C beta 3): ISO PMID:11395409
- Drd1 (dopamine receptor D1): ISO PMID:25671228
- Oxtr (oxytocin receptor): ISO PMID:14624682; ISO PMID:9575824
- Gna15 (G protein subunit alpha 15): ISO PMID:11395409; ISO PMID:9685675
- Drd5 (dopamine receptor D5): ISO PMID:25671228
- Rgs5 (regulator of G protein signaling 5): ISO PMID:21393447
- Adra1b (adrenoceptor alpha 1B): ISO PMID:11454900
- Avpr1a (arginine vasopressin receptor 1A): ISO PMID:14624682
- Hcrtr1 (hypocretin receptor 1): ISO PMID:12890892
- Lpar3 (lysophosphatidic acid receptor 3): ISO PMID:16504475
- Lpar1 (lysophosphatidic acid receptor 1): ISO PMID:16504475
- Plcb4 (phospholipase C beta 4): ISO PMID:11395409
- Adra1d (adrenoceptor alpha 1D): ISO PMID:11454900
- Casr (calcium sensing receptor): ISO PMID:12239094
- Chrm1 (cholinergic receptor muscarinic 1): ISO PMID:23841840
- Gna14 (G protein subunit alpha 14): ISO PMID:11395409
- Bdkrb1 (bradykinin receptor B1): ISO PMID:16177542
- Agtr1 (angiotensin II receptor type 1): ISO PMID:11906170
- Gnaq (G protein subunit alpha q): ISO PMID:11395409; ISO PMID:12890892
- Ghsr (growth hormone secretagogue receptor): ISO PMID:15788704
- Bdkrb2 (bradykinin receptor B2): ISO PMID:16177542
- Rgs4 (regulator of G protein signaling 4): ISO PMID:12239094
- Avpr1b (arginine vasopressin receptor 1B): ISO PMID:14624682; ISO PMID:19047484
- Adra1a (adrenoceptor alpha 1A): ISO PMID:11454900
- Plcb2 (phospholipase C beta 2): ISO PMID:11395409
- Hcrtr2 (hypocretin receptor 2): ISO PMID:12890892
- Chrm5 (cholinergic receptor muscarinic 5): ISO PMID:23841840
- Drd2 (dopamine receptor D2): ISO PMID:25671228
- Pth1r (parathyroid hormone 1 receptor): ISO PMID:19395963; ISO PMID:9054374

Identifier: PW:0000229
Parent terms: is a heterotrimeric G protein mediated signaling pathway
